Reactions with no subsystem in Actinomyces georgiae DSM 6843
Subsystem of AGORA2 Actinomyces georgiae DSM 6843, a genome-scale metabolic model of Actinomyces georgiae DSM 6843, version 2.01. It holds 14 reactions and 38 genes.

reaction | equation | compartment | EC | gene rule | PMID
ATP synthase (four protons for one ATP) | ADP [cytosol] + 4 proton [extracellular space] + hydrogenphosphate [cytosol] -> ATP [cytosol] + Water [cytosol] + 3 proton [cytosol] | several | 3.6.3.14 | g.207006.CDS.190 and g.207006.CDS.267 and g.207006.CDS.497 and g.207006.CDS.837 and g.207006.CDS.741 and g.207006.CDS.787 and g.207006.CDS.131 and g.207006.CDS.593 and unknown gene | -
cytochrome oxidase bd (ubiquinol-8: 2 protons) | 2 proton [cytosol] + 0.5 O2 [cytosol] + Ubiquinol-8 [cytosol] -> Water [cytosol] + 2 proton [extracellular space] + Ubiquinone-8 [cytosol] | several | 1.10.3.14 | (g.207006.CDS.1455 and g.207006.CDS.1858) or unknown genes and g.207006.CDS.188 and unknown genes and (g.207006.CDS.563 or g.207006.CDS.1287) and unknown gene and (g.207006.CDS.417 or g.207006.CDS.1668) and unknown gene) | -
Fe2 NAD oxidoreductase | 2 Fe2+ + proton + Nicotinamide adenine dinucleotide <-> 2 Fe3+ + Nicotinamide adenine dinucleotide - reduced | cytosol | - | g.207006.CDS.1989 | -
biomass233 | 0.0079397 10-Formyltetrahydrofolate + 0.0079397 2-Demethylmenaquinone 8 + 0.0079397 5-Methyltetrahydrofolate + 0.0079397 acyl carrier protein + 0.0018061 Peptidoglycan polymer (n subunits) + 0.0079397 Adenosylcobalamin + 0.0018061 Anteisoheptadecanoyllipoteichoic acid (n=24), linked, unsubstituted + 0.0018061 Anteisoheptadecanoyllipoteichoic acid (n=24), linked, N-acetyl-D-glucosamine + 0.0018061 Anteisoheptadecanoyllipoteichoic acid (n=24), linked, D-alanine substituted + 0.0018061 Anteisoheptadecanoyllipoteichoic acid (n=24), linked, glucose substituted + 0.26756 L-alanine + 0.0079397 S-Adenosyl-L-methionine + 0.1934 L-arginine + 0.14833 L-asparagine + 0.14833 L-aspartate + 41.2914 ATP + 0.0079397 calcium(2+) + 0.0079397 Chloride + 0.0085871 cardiolipin (tetraoctadecanoyl, n-C18:0) + 0.0085871 cardiolipin (14-methyl-hexadecanoyl, anteiso-C17) + 0.0085871 cardiolipin (15-methyl-hexadecanoyl, iso-C17) + 0.0079397 Coenzyme A + 0.0079397 Co2+ + 0.026124 CTP + 0.0079397 Cu2+ + 0.056954 L-cysteine + 0.0080951 dATP + 0.018773 dCTP + 0.018773 dGTP + DNA replication + 0.0080951 dTTP + 0.0079397 Flavin adenine dinucleotide oxidized + 0.0079397 Fe2+ + 0.0079397 Fe3+ + 0.26101 L-glutamine + 0.26101 L-glutamate + 0.40933 Glycine + 0.0018061 glycerol teichoic acid (n=45), linked, unsubstituted + 0.0018061 glycerol teichoic acid (n=45), linked, D-ala substituted + 0.0018061 glycerol teichoic acid (n=45), linked, glucose substituted + 0.0079397 Reduced glutathione + 0.042403 GTP + 41.257 proton + 0.081948 L-histidine + 0.0018061 Isoheptadecanoyllipoteichoic acid (n=24), linked, unsubstituted + 0.0018061 Isoheptadecanoyllipoteichoic acid (n=24), linked, N-acetyl-D-glucosamine + 0.0018061 Isoheptadecanoyllipoteichoic acid (n=24), linked, D-alanine substituted + 0.0018061 Isoheptadecanoyllipoteichoic acid (n=24), linked, glucose substituted + 0.27043 L-isoleucine + 0.0079397 potassium + 0.34746 L-leucine + 0.3237 L-lysine + 0.1135 L-methionine + 0.0079397 magnesium + 0.0079397 Mn2+ + 0.0079397 Menaquinone 8 + 0.0079397 Nicotinamide adenine dinucleotide + 0.0079397 Nicotinamide adenine dinucleotide phosphate + 0.0085871 phosphatidylethanolamine (dioctadecanoyl, n-C18:0) + 0.0085871 Phosphatidylethanolamine (14-methyl-hexadecanoyl, anteiso-C17) + 0.0085871 Phosphatidylethanolamine (15-methyl-hexadecanoyl, iso-C17) + 0.0085871 Phosphatidylglycerol (dioctadecanoyl, n-C18:0) + 0.0085871 Phosphatidylglycerol (14-methyl-hexadecanoyl, anteiso-C17) + 0.0085871 Phosphatidylglycerol (15-methyl-hexadecanoyl, iso-C17) + 0.17619 L-phenylalanine + 0.0079397 Protoheme + 0.16103 L-proline + Protein biosynthesis + 0.0079397 Putrescine + 0.0079397 Pyridoxal 5-phosphate + 0.0079397 Ubiquinone-8 + 0.0079397 Riboflavin + RNA transcription + 0.21675 L-serine + 0.0079397 Siroheme + 0.0079397 sulfate + 0.0079397 Spermidine + 0.0018061 Stearoyllipoteichoic acid (n=24), linked, unsubstituted + 0.0018061 Stearoyllipoteichoic acid (n=24), linked, N-acetyl-D-glucosamine + 0.0018061 Stearoyllipoteichoic acid (n=24), linked, D-alanine substituted + 0.0018061 Stearoyllipoteichoic acid (n=24), linked, glucose substituted + 0.0018061 minor teichoic acid (acetylgalactosamine glucose phosphate, n=30) + 0.0079397 5,6,7,8-Tetrahydrofolate + 0.0079397 Thiamine diphosphate + 0.18684 L-threonine + 0.054496 L-tryptophan + 0.11104 L-tyrosine + 0.0018061 Undecaprenyl diphosphate + 0.001806 UDP-D-glucuronate + 0.028225 UTP + 0.30772 L-valine + 0.0079397 Zinc -> 0.0072242 Peptidoglycan polymer (n-1 subunits) + 41.257 ADP + 0.0079397 apoprotein + Produced biomass + 0.0079397 Cobinamide + 0.0079397 5,6-Dimethylbenzimidazole + 45.354 Water + 41.2491 hydrogenphosphate + 0.18488 Diphosphate | cytosol | - | - | -
flavin reductase (NAD) | proton + Nicotinamide adenine dinucleotide - reduced + Riboflavin -> Nicotinamide adenine dinucleotide + Reduced riboflavin | cytosol | 1.5.1.36, 1.5.1.41 | g.207006.CDS.1277 | -
ferredoxin oxidoreductase | Reduced ferredoxin + Nicotinamide adenine dinucleotide phosphate <-> Oxidized ferredoxin + proton + Nicotinamide adenine dinucleotide phosphate - reduced | cytosol | 1.18.1.2 | g.207006.CDS.1359 | -
hydrogenase (ubiquinone-8: 2 protons) | Hydrogen [cytosol] + 2 proton [cytosol] + Ubiquinone-8 [cytosol] -> 2 proton [extracellular space] + Ubiquinol-8 [cytosol] | several | 1.12.99.6 | unknown genes and g.207006.CDS.1455 and unknown genes | -
NADH dehydrogenase (ubiquinone-8 ) | proton + Nicotinamide adenine dinucleotide - reduced + Ubiquinone-8 -> Nicotinamide adenine dinucleotide + Ubiquinol-8 | cytosol | 1.6.5.3 | g.207006.CDS.1776 or g.207006.CDS.1765 | -
NADH dehydrogenase (ubiquinone-8 & 3.5 protons) | 4.5 proton [cytosol] + Nicotinamide adenine dinucleotide - reduced [cytosol] + Ubiquinone-8 [cytosol] -> 3.5 proton [extracellular space] + Nicotinamide adenine dinucleotide [cytosol] + Ubiquinol-8 [cytosol] | several | 1.6.5.3 | g.207006.CDS.1397 and g.207006.CDS.1160 and g.207006.CDS.1098 and g.207006.CDS.1483 and g.207006.CDS.1698 and g.207006.CDS.1279 and g.207006.CDS.1292 and g.207006.CDS.1584 and g.207006.CDS.1667 and g.207006.CDS.1862 and g.207006.CDS.1221 and g.207006.CDS.1392 and g.207006.CDS.1892 and g.207006.CDS.1325 | -
NADH dehydrogenase (demethylmenaquinone-8 & 0 protons) | 2-Demethylmenaquinone 8 + proton + Nicotinamide adenine dinucleotide - reduced -> 2-Demethylmenaquinol 8 + Nicotinamide adenine dinucleotide | cytosol | 1.6.5.3 | g.207006.CDS.1765 or g.207006.CDS.1776 | -
Nitrate reductase (Ubiquinol-8) | 2 proton [cytosol] + Nitrate [cytosol] + Ubiquinol-8 [cytosol] -> Water [cytosol] + 2 proton [extracellular space] + Nitrite [cytosol] + Ubiquinone-8 [cytosol] | several | 1.7.99.4 | g.207006.CDS.942 and g.207006.CDS.835 and g.207006.CDS.846 and g.207006.CDS.782 | -
cytochrome oxidase bd (menaquinol-8: 2 protons) | 2 proton [cytosol] + Menaquinol 8 [cytosol] + 0.5 O2 [cytosol] -> Water [cytosol] + 2 proton [extracellular space] + Menaquinone 8 [cytosol] | several | 1.10.3.12 | g.207006.CDS.1455 or g.207006.CDS.1858 or g.207006.CDS.188 | -
NADH dehydrogenase (menaquinone-8 & 0 protons) | proton + Menaquinone 8 + Nicotinamide adenine dinucleotide - reduced -> Menaquinol 8 + Nicotinamide adenine dinucleotide | cytosol | 1.6.5.3 | g.207006.CDS.1776 or g.207006.CDS.1765 | -
Nitrate reductase (Menaquinol-8) | 2 proton [cytosol] + Menaquinol 8 [cytosol] + Nitrate [cytosol] -> Water [cytosol] + 2 proton [extracellular space] + Menaquinone 8 [cytosol] + Nitrite [cytosol] | several | 1.7.99.4 | g.207006.CDS.835 and g.207006.CDS.942 and g.207006.CDS.782 and g.207006.CDS.846 | -

Genes: g.207006.CDS.190, g.207006.CDS.267, g.207006.CDS.497, g.207006.CDS.837, g.207006.CDS.741, g.207006.CDS.787, g.207006.CDS.131, g.207006.CDS.593, g.207006.CDS.1455, g.207006.CDS.1858, g.207006.CDS.188, g.207006.CDS.563, g.207006.CDS.1287, g.207006.CDS.417, g.207006.CDS.1668, g.207006.CDS.1989, g.207006.CDS.1277, g.207006.CDS.1359, g.207006.CDS.1776, g.207006.CDS.1765, g.207006.CDS.1397, g.207006.CDS.1160, g.207006.CDS.1098, g.207006.CDS.1483, g.207006.CDS.1698, g.207006.CDS.1279, g.207006.CDS.1292, g.207006.CDS.1584, g.207006.CDS.1667, g.207006.CDS.1862, g.207006.CDS.1221, g.207006.CDS.1392, g.207006.CDS.1892, g.207006.CDS.1325, g.207006.CDS.942, g.207006.CDS.835, g.207006.CDS.846, g.207006.CDS.782